One subsystem of AGORA2 Micrococcus luteus RIT305, a genome-scale metabolic model of Micrococcus luteus RIT305, version 2.01: 4 reactions and 5 genes.
Reactions are grouped by the subsystem they have in other AGORA2 strains.

1. Propanoate:CoA ligase (AMP-forming) irreversible
   ATP + H+ + Propionate -> Propinol adenylate + Diphosphate  (cytoplasm)
   Genes: Micrococcus_luteus_RIT305__.RAST.CDS.774 or Micrococcus_luteus_RIT305__.RAST.CDS.1828 or Micrococcus_luteus_RIT305__.RAST.CDS.1795 or Micrococcus_luteus_RIT305__.RAST.CDS.1400

2. Propinol Adenylate:Coa Ligase (AMP-Forming) Ec:6.2.1.17 Ec:6.2.1.1
   Propinol adenylate + CoA <-> AMP + H+ + Propanoyl-CoA  (cytoplasm)
   Genes: Micrococcus_luteus_RIT305__.RAST.CDS.1795 or Micrococcus_luteus_RIT305__.RAST.CDS.1400 or Micrococcus_luteus_RIT305__.RAST.CDS.774 or Micrococcus_luteus_RIT305__.RAST.CDS.1828
   MetaNetX MNXR5630

3. Isocitrate:NADP+ Oxidoreductase (Decarboxylating) Ec:1.1.1.42
   Isocitrate + NADP+ <-> oxalatosuccinate(3-) + H+ + NADPH  (cytoplasm)
   Genes: Micrococcus_luteus_RIT305__.RAST.CDS.632
   KEGG R01899; MetaNetX MNXR105340

4. Oxalosuccinate:NADP+ Oxidoreductase (Decarboxylating) Ec:1.1.1.42
   oxalatosuccinate(3-) + H+ -> 2-Oxoglutarate + CO2  (cytoplasm)
   Genes: Micrococcus_luteus_RIT305__.RAST.CDS.632
   KEGG R00268; MetaNetX MNXR105305

Genes: Micrococcus_luteus_RIT305__.RAST.CDS.632, Micrococcus_luteus_RIT305__.RAST.CDS.1795, Micrococcus_luteus_RIT305__.RAST.CDS.1400, Micrococcus_luteus_RIT305__.RAST.CDS.774, Micrococcus_luteus_RIT305__.RAST.CDS.1828

Subsystem: Unassigned